One subsystem of EMBL GEMs Actinopolyspora xinjiangensis DSM 46732, a genome-scale metabolic model of Actinopolyspora xinjiangensis DSM 46732: 5 reactions and 4 genes.
The model file names no subsystems; reactions are grouped by the subsystem or pathway that their identifiers have in BiGG, VMH, KEGG or MetaCyc, so a group may be only a fragment of its pathway.

reaction | equation | compartment | EC | gene rule | PMID
Acetyl CoA C acyltransferase  decanoyl CoA | Acetyl-CoA + Decanoyl CoA <=> 3-Oxododecanoyl-CoA + CoA | cytosol | 2.3.1.16 | WP_092597993.1 | -
Acetyl CoA C acyltransferase  dodecanoyl CoA | Acetyl-CoA + Dodecanoyl CoA n C120CoA <=> 3-Oxotetradecanoyl-CoA + CoA | cytosol | - | WP_092597993.1 | -
Acyl CoA dehydrogenase  2 methylbutnoyl CoA | O2 + 2 2-Methylbutanoyl-CoA => 2 H2O + 2 Trans-2-Methylbut-2-enoyl-CoA | cytosol | 1.3.99.2 | WP_092602519.1 | -
Acyl CoA dehydrogenase  decanoyl CoA | NAD+ + Decanoyl CoA <=> Trans-Dec-2-enoyl-CoA + H+ + NADH | cytosol | 1.1.1, 1.3.99.3 | WP_092596602.1 or WP_092598676.1 | -
Acyl CoA dehydrogenase  dodecanoyl CoA | NAD+ + Dodecanoyl CoA n C120CoA <=> H+ + NADH + Trans Dodec 2 enoyl CoA | cytosol | - | WP_092596602.1 or WP_092598676.1 | -

Subsystem: Lipids